Ethylene biosynthesis from methionine

Organism: Saccharum spontaneum
Source: Plant Reactome R-SSP-1119334; GO: ethylene biosynthetic process (GO:0009693)

Inferred computationally, by protein orthology, from the curated rice pathway; names of forms and residue numbers follow that pathway's proteins.

Parent pathway: Ethylene biosynthesis and signaling

Steps in order:

Step 1: Methionine adenosyltransferase
Inputs: L-Met + ATP + H2O
Outputs: AdoMet + Pi + PPi
Compartment: cytosol
Catalyst: S-adenosylmethionine synthetases, methionine adenosyltransferase activity (EC 2.5.1.6)
Where:
  L-Met = L-methionine zwitterion
  AdoMet = S-adenosyl-L-methionine zwitterion
  S-adenosylmethionine synthetases = any of Homologues of S-adenosylmethionine synthetase (LOC_OS05G04510.1), Homologues of S-adenosylmethionine synthetase (LOC_OS01G18860.1)
  Homologues of S-adenosylmethionine synthetase (LOC_OS05G04510.1) = any of Sspon.03G0015850-2P, Sspon.03G0015850-3C, Sspon.03G0015850-3P, Sspon.03G0015850-4D
  Homologues of S-adenosylmethionine synthetase (LOC_OS01G18860.1) = any of Sspon.03G0015850-2B, Sspon.03G0015850-1A, Sspon.03G0015850-1P
Follows, from another pathway: 5-methyltetrahydropteroyltriglutamate--homocysteine S-methyltransferase (in S-adenosyl-L-methionine cycle)
Leads to: step 2

Step 2: 1-aminocyclopropane-1-carboxylate synthase
Inputs: AdoMet
Outputs: 5'-methylthioadenosine + 1-aminocyclopropane-1-carboxylate
Compartment: cytosol
Catalyst: aminocyclopropane carboxylate synthetase, 1-aminocyclopropane-1-carboxylate synthase activity (EC 4.4.1.14)
Where:
  5'-methylthioadenosine = 5'-S-methyl-5'-thioadenosine
  1-aminocyclopropane-1-carboxylate = 1-aminocyclopropanecarboxylic acid
  aminocyclopropane carboxylate synthetase = any of Homologues of aminocyclopropane carboxylate synthase (LOC_OS04G48850.1), Sspon.03G0022900-3C, Homologues of aminocyclopropane carboxylase synthase (LOC_OS03G51740.1)
  Homologues of aminocyclopropane carboxylate synthase (LOC_OS04G48850.1) = any of Sspon.05G0004850-1P, Sspon.05G0004850-1T, Sspon.05G0004850-2B, Sspon.05G0004850-3D
  Homologues of aminocyclopropane carboxylase synthase (LOC_OS03G51740.1) = any of Sspon.01G0049850-1B, Sspon.01G0046550-1B, Sspon.01G0046550-2P
Leads to: step 3
Leads on, in another pathway, to: Methylthioadenosine nucleosidase (in Methionine salvage pathway)

Step 3: 1-aminocyclopropane-1-carboxylate oxidase
Inputs: 1-aminocyclopropane-1-carboxylate + AscH- + O2
Outputs: CO2 + H2O + L-dehydro-ascorbate + ethylene + HCN
Compartment: cytosol
Catalyst: Sspon.02G0013600-2C, 1-aminocyclopropane-1-carboxylate oxidase activity (EC 1.14.17.4)
Where:
  AscH- = L-ascorbate
  ethylene = ethene
  HCN = hydrogen cyanide

Members (16): Sspon.01G0046550-1B, Sspon.01G0046550-2P, Sspon.01G0049850-1B, Sspon.02G0013600-2C, Sspon.03G0015850-1A, Sspon.03G0015850-1P, Sspon.03G0015850-2B, Sspon.03G0015850-2P, Sspon.03G0015850-3C, Sspon.03G0015850-3P, Sspon.03G0015850-4D, Sspon.03G0022900-3C, Sspon.05G0004850-1P, Sspon.05G0004850-1T, Sspon.05G0004850-2B, Sspon.05G0004850-3D